Organism: Aplosporella prunicola CBS 121167. Proteins placed by automatic annotation (unreviewed entries).

Sub-pathway: (R)-mevalonate from acetyl-CoA
Step 3 of 3: hydroxymethylglutaryl-CoA reductase (NADPH) (EC 1.1.1.34). Genes: K452DRAFT_361352 (A0A6A6B5N1)
  (R)-mevalonate + 2 NADP(+) + CoA = (3S)-3-hydroxy-3-methylglutaryl-CoA + 2 NADPH + 2 H(+) [RHEA:15989]

Pathway: (R)-mevalonate biosynthesis (metabolic intermediate biosynthesis) in Aplosporella prunicola CBS 121167.
